Pathway: Endocytosis - Eptesicus fuscus (big brown bat)
KEGG pathway efus04144
Organism: Eptesicus fuscus (big brown bat) (Eukaryotes > Animals > Mammals > Chiroptera)
The steps and any description are KEGG's general ones. This genome's genes are matched to them by orthology.
Class: Cellular Processes > Transport and catabolism

Endocytosis is a mechanism for cells to remove ligands, nutrients, and plasma membrane (PM) proteins, and lipids from the cell surface, bringing them into the cell interior. Transmembrane proteins entering through clathrin-dependent endocytosis (CDE) have sequences in their cytoplasmic domains that bind to the APs (adaptor-related protein complexes) and enable their rapid removal from the PM. In addition to APs and clathrin, there are numerous accessory proteins including dynamin. Depending on the various proteins that enter the endosome membrane, these cargoes are sorted to distinct destinations. Some cargoes, such as nutrient receptors, are recycled back to the PM. Ubiquitylated membrane proteins, such as activated growth-factor receptors, are sorted into intraluminal vesicles and eventually end up in the lysosome lumen via multivesicular endosomes (MVEs). There are distinct mechanisms of clathrin-independent endocytosis (CIE) depending upon the cargo and the cell type.

[Interactions and regulation (reference wiring, genes placed by orthology)]
- TGFBR1/TGFBR2 phosphorylates SMAD3.
- The complex of SH3KBP1 + SH3GL2 group (SH3GL2, SH3GL1, SH3GLB1, SH3GLB2, 129148329 [SH3GL], 129148358 [SH3GL]) + CBL/CBLB/CBLC binds EGFR group (EGFR, PDGFRA, FGFR2, FGFR3, FGFR4, IGF1R).
- The complex of EPN3/EPN2/EPN1 + EPS15/EPS15L1 binds EGFR group.
- The complex of CLTA/CLTB/CLTC + AP2A1 group (AP2A1, AP2A2, AP2B1, AP2M1, AP2S1, 103289707 [AP2B1]) binds EHD2.
- CBL group (CBL, CBLB, CBLC, NEDD4, NEDD4L, MDM2, TRAF6, RNF41, ITCH, SMURF1, SMURF2, WWP1, 103293172 [RNF41]) ubiquitinates EGFR group.
- The complex of LDLRAP1 + DAB2 binds LDLR.
- The complex of GRK1 group (GRK1, GRK7, GRK3, GRK2, GRK6, GRK5, GRK4) + ARRB1/ARRB2 phosphorylates CXCR4 group (CXCR4, 103297508 [CCR5], 103289406 [CXCR1], 103289325 [CXCR2]).
- RHOA/103295254 [RHOA] binds IL2RA group (IL2RA, IL2RB, METTL8, IL2RG).
- SRC phosphorylates CAV1/CAV2/CAV3.
- EHD3 binds RBSN.
- RBSN binds RAB4A and EHD1.
- RAB4A binds RUFY2/RUFY1.
- EHD1 binds RAB11FIP2/RAB11FIP1/103291427 [RAB11FIP1_2_5].
- RAB11FIP2/RAB11FIP1/103291427 [RAB11FIP1_2_5] binds RAB11A/RAB11B.
- VPS45 binds RBSN.
- CHMP5/103293974 [CHMP5] binds VPS4A/VPS4B.
- VPS4A/VPS4B binds VTA1.
- CHMP7 binds CHMP4B/CHMP4A/CHMP4C.
- CHMP4B/CHMP4A/CHMP4C binds PDCD6IP.
- CHMP1A group (CHMP1A, CHMP1B, 103298554 [CHMP1], 103302143 [CHMP1]) binds the complex of VPS4A/VPS4B + VTA1 and CHMP2A/CHMP2B.
- HGS binds STAM2/STAM.
- MVB12B/MVB12A binds PDCD6IP.

[Genes]
- ASAP2 (103283178): arf-GAP with SH3 domain, ANK repeat and PH domain-containing protein 2 isoform X1 [K12488]
- AGAP1 (103283217): arf-GAP with GTPase, ANK repeat and PH domain-containing protein 1 isoform X3 [K12491]
- WIPF1 (103283299): WAS/WASL-interacting protein family member 1 [K19475]
- METTL8 (103283323): tRNA N(3)-methylcytidine methyltransferase METTL8, mitochondrial isoform X1 [K05070]
- KIF5C (103283420): kinesin heavy chain [K10396; EC 5.6.1.3]
- STAM2 (103283524): signal transducing adapter molecule 2 isoform X1 [K04705]
- ARF6 (103283767): ADP-ribosylation factor 6 [K07941]
- SMAD3 (103283787): mothers against decapentaplegic homolog 3 [K23605]
- RAB11A (103283797): ras-related protein Rab-11A isoform X1 [K07904]
- SPG21 (103283811): maspardin isoform X1 [K19367]
- SNX1 (103283824): sorting nexin-1 isoform X1 [K17917]
- 103283920: MHC class I antigen [K06751]
- ZFYVE9 (103284024): zinc finger FYVE domain-containing protein 9 [K04679]
- DNAJC6 (103284094): putative tyrosine-protein phosphatase auxilin [K09526]
- EPS15 (103284205): epidermal growth factor receptor substrate 15 isoform X1 [K12472]
- PARD6A (103284587): partitioning defective 6 homolog alpha isoform X1 [K06093]
- VPS4A (103284621): vacuolar protein sorting-associated protein 4A isoform X1 [K12196]
- 103284636: vacuolar protein sorting-associated protein IST1 [K19476]
- SMAP1 (103284840): stromal membrane-associated protein 1 isoform X1 [K12486]
- CHMP1A (103284855): charged multivesicular body protein 1a [K12197]
- ARAP2 (103284895): arf-GAP with Rho-GAP domain, ANK repeat and PH domain-containing protein 2 [K18440]
- PDGFRA (103284970): platelet-derived growth factor receptor alpha [K04363; EC 2.7.10.1]
- CAPZA3 (103285132): F-actin-capping protein subunit alpha-3 [K10364]
- ARAP3 (103285630): arf-GAP with Rho-GAP domain, ANK repeat and PH domain-containing protein 3 [K12490]
- SNX5 (103285696): sorting nexin-5 isoform X2 [K17920]
- PARD6B (103285746): partitioning defective 6 homolog beta isoform X1 [K06093]
- RAB22A (103285777): ras-related protein Rab-22A isoform X2 [K07891]
- SNX2 (103285931): sorting nexin-2 isoform X1 [K17917]
- ARPC1A (103285957): actin-related protein 2/3 complex subunit 1A isoform X2 [K05757]
- ARPC1B (103285958): actin-related protein 2/3 complex subunit 1B [K05757]
- VPS37D (103286040): vacuolar protein sorting-associated protein 37D [K12185]
- PSD2 (103286084): PH and SEC7 domain-containing protein 2 isoform X1 [K12494]
- TGFBR1 (103286395): TGF-beta receptor type-1 isoform X1 [K04674; EC 2.7.11.30]
- CLTA (103286431): clathrin light chain A isoform X1 [K04644]
- CHMP5 (103286480): charged multivesicular body protein 5 isoform X1 [K12198]
- 103286714: cell division control protein 42 homolog [K04393]
- PRKCI (103286725): protein kinase C iota type isoform X1 [K06069; EC 2.7.11.13]
- PLD1 (103286804): phospholipase D1 [K01115; EC 3.1.4.4]
- GRK3 (103286887): beta-adrenergic receptor kinase 2 isoform X1 [K00910; EC 2.7.11.15]
- VPS26B (103286909): vacuolar protein sorting-associated protein 26B [K18466]
- ARPC3 (103287040): actin-related protein 2/3 complex subunit 3 isoform X2 [K05756]
- VPS29 (103287044): vacuolar protein sorting-associated protein 29 isoform X1 [K18467]
- SMURF1 (103287090): E3 ubiquitin-protein ligase SMURF1 isoform X1 [K04678; EC 2.3.2.26]
- RAB35 (103287099): ras-related protein Rab-35 isoform X1 [K07876]
- CLTB (103287115): clathrin light chain B isoform X1 [K04645]
- GIT2 (103287119): ARF GTPase-activating protein GIT2 isoform X1 [K12487]
- VPS37B (103287219): vacuolar protein sorting-associated protein 37B [K12185]
- FGFR4 (103287256): fibroblast growth factor receptor 4 isoform X3 [K05095; EC 2.7.10.1]
- EHD4 (103287343): EH domain-containing protein 4 [K12477]
- GRK6 (103287374): G protein-coupled receptor kinase 6 isoform X1 [K08291; EC 2.7.11.16]
- USP8 (103287423): ubiquitin carboxyl-terminal hydrolase 8 isoform X1 [K11839; EC 3.4.19.12]
- NEDD4 (103287450): E3 ubiquitin-protein ligase NEDD4 isoform X1 [K10591; EC 2.3.2.26]
- WASHC5 (103287585): WASH complex subunit 5 [K18464]
- ACTR3 (103287752): actin-related protein 3 [K18584]
- CXCR4 (103287770): C-X-C chemokine receptor type 4 [K04189]
- EEA1 (103288127): early endosome antigen 1 isoform X1 [K12478]
- GRK1 (103288209): rhodopsin kinase GRK1 [K00909; EC 2.7.11.14]
- PSD3 (103288296): PH and SEC7 domain-containing protein 3 isoform X1 [K12494]
- ZFYVE27 (103288452): protrudin isoform X1 [K19368]
- GBF1 (103288510): Golgi-specific brefeldin A-resistance guanine nucleotide exchange factor 1 [K18443]
- PSD (103288513): PH and SEC7 domain-containing protein 1 [K12494]
- RAB11FIP2 (103288593): rab11 family-interacting protein 2 isoform X2 [K12484]
- GRK5 (103288601): G protein-coupled receptor kinase 5 isoform X1 [K08291; EC 2.7.11.16]
- CYTH4 (103288891): cytohesin-4 [K18441]
- IL2RB (103288895): interleukin-2 receptor subunit beta [K05069]
- WASHC4 (103288937): WASH complex subunit 4 [K18465]
- WASHC3 (103288957): WASH complex subunit 3 isoform X1 [K18463]
- WIPF2 (103289012): WAS/WASL-interacting protein family member 2 [K19475]
- PIP5K1B (103289128): phosphatidylinositol 4-phosphate 5-kinase type-1 beta [K00889; EC 2.7.1.68]
- 103289160: LOW QUALITY PROTEIN: cell division control protein 42 homolog [K04393]
- SH3GL2 (103289235): endophilin-A1 [K11247]
- ARPC2 (103289324): actin-related protein 2/3 complex subunit 2 isoform X1 [K05758]
- 103289325: C-X-C chemokine receptor type 2 isoform X1 [K05050]
- 103289406: LOW QUALITY PROTEIN: C-X-C chemokine receptor type 2 [K04175]
- VPS26A (103289511): vacuolar protein sorting-associated protein 26A isoform X1 [K18466]
- RUFY2 (103289602): RUN and FYVE domain-containing protein 2 [K12482]
- 103289707: LOW QUALITY PROTEIN: AP-1 complex subunit beta-1-like [K11825]
- DNM3 (103289961): dynamin-3 isoform X1 [K01528; EC 3.6.5.5]
- ARPC5 (103290021): actin-related protein 2/3 complex subunit 5 [K05754]
- RAB11FIP1 (103290265): rab11 family-interacting protein 1 isoform X2 [K12484]
- VPS37A (103290309): vacuolar protein sorting-associated protein 37A [K12185]
- ARF4 (103290402): ADP-ribosylation factor 4 [K07939]
- ARFGAP2 (103290839): ADP-ribosylation factor GTPase-activating protein 2 isoform X1 [K12493]
- TRAF6 (103290874): TNF receptor-associated factor 6 [K03175; EC 2.3.2.27]
- GRK2 (103290933): beta-adrenergic receptor kinase 1 [K00910; EC 2.7.11.15]
- CAPZA1 (103291190): F-actin-capping protein subunit alpha-1 isoform X1 [K10364]
- STAMBP (103291415): STAM-binding protein isoform X1 [K11866; EC 3.4.19.12]
- 103291427: rab11 family-interacting protein 5 isoform X3 [K12484]
- ACTR2 (103291478): actin-related protein 2 isoform X1 [K17260]
- GIT1 (103291741): ARF GTPase-activating protein GIT1 [K05737]
- RAB11FIP4 (103291816): rab11 family-interacting protein 4 [K12485]
- LDLRAP1 (103291932): low density lipoprotein receptor adapter protein 1 [K12474]
- ASAP3 (103291958): LOW QUALITY PROTEIN: arf-GAP with SH3 domain, ANK repeat and PH domain-containing protein 3 [K12488]
- CDC42 (103291971): cell division control protein 42 homolog isoform X1 [K04393]
- CAPZB (103291994): F-actin-capping protein subunit beta isoform X2 [K10365]
- 103292008: ADP-ribosylation factor 1-like isoform X1 [K07937]
- 103292112: ADP-ribosylation factor 1-like [K07937]
- 103292199: ADP-ribosylation factor 1-like isoform X1 [K07937]
- RAB5B (103292407): ras-related protein Rab-5B [K07888]
- RNF41 (103292420): E3 ubiquitin-protein ligase NRDP1 isoform X2 [K11981; EC 2.3.2.27]
- KIF5A (103292468): kinesin heavy chain [K10396; EC 5.6.1.3]
- AGAP2 (103292477): arf-GAP with GTPase, ANK repeat and PH domain-containing protein 2 isoform X1 [K17848]
- MDM2 (103292522): E3 ubiquitin-protein ligase Mdm2 isoform X1 [K06643; EC 2.3.2.27]
- STAM (103292590): signal transducing adapter molecule 1 isoform X1 [K04705]
- TSG101 (103292727): tumor susceptibility gene 101 protein isoform X1 [K12183]
- 103292836: WASH complex subunit 2A isoform X1 [K18462]
- VPS25 (103293077): vacuolar protein-sorting-associated protein 25 [K12189]
- RAB5C (103293097): ras-related protein Rab-5C [K07889]
- SMURF2 (103293129): E3 ubiquitin-protein ligase SMURF2 isoform X1 [K04678; EC 2.3.2.26]
- 103293167: ADP-ribosylation factor 2-like isoform X1 [K07937]
- 103293172: E3 ubiquitin-protein ligase NRDP1-like [K11981; EC 2.3.2.27]
- CLTC (103293173): clathrin heavy chain 1 isoform X2 [K04646]
- NEDD4L (103293289): E3 ubiquitin-protein ligase NEDD4-like [K13305; EC 2.3.2.26]
- SRC (103293309): proto-oncogene tyrosine-protein kinase Src [K05704; EC 2.7.10.2]
- ITCH (103293360): E3 ubiquitin-protein ligase Itchy homolog isoform X1 [K05632; EC 2.3.2.26]
- CHMP4B (103293368): charged multivesicular body protein 4b [K12194]
- 103293566: folate receptor [K13649]
- ARAP1 (103293572): arf-GAP with Rho-GAP domain, ANK repeat and PH domain-containing protein 1 [K18439]
- ARRB1 (103293603): beta-arrestin-1 [K04439]
- 103293661: folate receptor [K13649]
- CBL (103293808): E3 ubiquitin-protein ligase CBL [K04707; EC 2.3.2.27]
- AMPH (103293872): amphiphysin isoform X1 [K12562]
- ARFGEF1 (103293960): brefeldin A-inhibited guanine nucleotide-exchange protein 1 isoform X1 [K18442]
- 103293974: charged multivesicular body protein 5-like [K12198]
- SH3GL1 (103294224): endophilin-A2 isoform X1 [K11247]
- EGFR (103294241): epidermal growth factor receptor [K04361; EC 2.7.10.1]
- PIP5K1C (103294396): phosphatidylinositol 4-phosphate 5-kinase type-1 gamma isoform X5 [K00889; EC 2.7.1.68]
- WIPF3 (103294408): WAS/WASL-interacting protein family member 3 [K19475]
- GRK4 (103294565): G protein-coupled receptor kinase 4 isoform X1 [K08291; EC 2.7.11.16]
- FGFR3 (103294577): fibroblast growth factor receptor 3 isoform X1 [K05094; EC 2.7.10.1]
- SMAP2 (103294777): stromal membrane-associated protein 2 isoform X1 [K12486]
- ARF1 (103295010): ADP-ribosylation factor 1 [K07937]
- RAB11B (103295037): ras-related protein Rab-11B [K07905]
- CHMP7 (103295064): charged multivesicular body protein 7 isoform X1 [K15053]
- ACAP2 (103295184): arf-GAP with coiled-coil, ANK repeat and PH domain-containing protein 2 isoform X2 [K12489]
- 103295254: transforming protein RhoA-like [K04513]
- ACAP3 (103295262): arf-GAP with coiled-coil, ANK repeat and PH domain-containing protein 3 [K12489]
- CAV3 (103295265): caveolin-3 [K12959]
- PRKCZ (103295368): protein kinase C zeta type isoform X1 [K18952; EC 2.7.11.13]
- ARPC4 (103295429): actin-related protein 2/3 complex subunit 4 isoform X1 [K05755]
- VPS36 (103295611): vacuolar protein-sorting-associated protein 36 isoform X4 [K12190]
- RBSN (103295871): rabenosyn-5 [K12481]
- VPS35 (103295908): vacuolar protein sorting-associated protein 35 [K18468]
- CAV2 (103295927): caveolin-2 isoform X1 [K12958]
- CAV1 (103295928): caveolin-1 isoform X2 [K06278]
- CAPZA2 (103295952): F-actin-capping protein subunit alpha-2 isoform X1 [K10364]
- GRK7 (103296009): rhodopsin kinase GRK7 isoform X1 [K00909; EC 2.7.11.14]
- SH3GLB2 (103296032): endophilin-B2 isoform X2 [K21269]
- PIP5KL1 (103296061): phosphatidylinositol 4-phosphate 5-kinase-like protein 1 [K13712; EC 2.7.1.68]
- DNM1 (103296182): dynamin-1 isoform X1 [K01528; EC 3.6.5.5]
- CHMP2B (103296693): charged multivesicular body protein 2b isoform X1 [K12192]
- RAB5A (103296869): ras-related protein Rab-5A [K07887]
- ACAP1 (103296920): arf-GAP with coiled-coil, ANK repeat and PH domain-containing protein 1 isoform X1 [K12489]
- EPN3 (103297054): epsin-3 [K12471]
- SNF8 (103297084): vacuolar-sorting protein SNF8 isoform X1 [K12188]
- AP2B1 (103297155): AP-2 complex subunit beta isoform X1 [K11825]
- TGFBR2 (103297168): TGF-beta receptor type-2 [K04388; EC 2.7.11.30]
- 103297281: LOW QUALITY PROTEIN: heat shock cognate 71 kDa protein-like [K03283]
- PDCD6IP (103297325): programmed cell death 6-interacting protein isoform X1 [K12200]
- ARF5 (103297348): ADP-ribosylation factor 5 [K07940]
- IQSEC1 (103297419): IQ motif and SEC7 domain-containing protein 1 isoform X1 [K12495]
- 103297508: C-C chemokine receptor type 5 [K04180]
- AP2A1 (103297619): AP-2 complex subunit alpha-1 isoform X1 [K11824]
- CYTH2 (103297663): cytohesin-2 isoform X1 [K18441]
- EHD2 (103297674): EH domain-containing protein 2 [K12469]
- AP2S1 (103297689): AP-2 complex subunit sigma [K11827]
- SH3KBP1 (103297813): SH3 domain-containing kinase-binding protein 1 [K12470]
- IGF2R (103297953): cation-independent mannose-6-phosphate receptor isoform X1 [K06564]
- HGS (103298231): hepatocyte growth factor-regulated tyrosine kinase substrate isoform X1 [K12182]
- CHMP6 (103298237): charged multivesicular body protein 6 [K12195]
- CYTH1 (103298248): cytohesin-1 isoform X1 [K18441]
- ARPC5L (103298511): actin-related protein 2/3 complex subunit 5-like protein isoform X1 [K05754]
- MVB12B (103298538): multivesicular body subunit 12B isoform X1 [K12186]
- 103298554: charged multivesicular body protein 1B2 [K12197]
- ARFGAP3 (103298623): ADP-ribosylation factor GTPase-activating protein 3 isoform X1 [K12493]
- TFRC (103298720): transferrin receptor protein 1 isoform X1 [K06503]
- SNX4 (103298726): sorting nexin-4 isoform X1 [K17919]
- DAB2 (103298821): disabled homolog 2 isoform X1 [K12475]
- RHOA (103298865): transforming protein RhoA [K04513]
- VPS45 (103298959): vacuolar protein sorting-associated protein 45 [K12479]
- PIP5K1A (103298997): phosphatidylinositol 4-phosphate 5-kinase type-1 alpha isoform X2 [K00889; EC 2.7.1.68]
- CHMP3 (103299055): charged multivesicular body protein 3 isoform X1 [K12193]
- CYTH3 (103299145): cytohesin-3 [K18441]
- EPN2 (103299363): epsin-2 isoform X1 [K12471]
- PARD3 (103299446): partitioning defective 3 homolog isoform X16 [K04237]
- SNX3 (103299529): sorting nexin-3 isoform X1 [K17918]
- MVB12A (103299564): multivesicular body subunit 12A [K12186]
- ARRB2 (103299847): beta-arrestin-2 [K04439]
- PLD2 (103299852): phospholipase D2 [K01115; EC 3.1.4.4]
- RABEP1 (103299865): rab GTPase-binding effector protein 1 isoform X1 [K12480]
- CHMP4C (103299948): charged multivesicular body protein 4c [K24782]
- PML (103300198): protein PML isoform X1 [K10054; EC 2.3.2.-]
- ARFGAP1 (103300289): ADP-ribosylation factor GTPase-activating protein 1 isoform X1 [K12492]
- 103300460: heat shock 70 kDa protein 1-like [K03283]
- 103300527: heat shock 70 kDa protein 1-like [K03283]
- 103300528: heat shock 70 kDa protein 1 [K03283]
- 103300539: MHC class I antigen [K06751]
- AP2M1 (103300641): AP-2 complex subunit mu [K11826]
- RAB11FIP3 (103300817): rab11 family-interacting protein 3 [K12485]
- SH3GLB1 (103300863): endophilin-B1 isoform X2 [K11248]
- EPS15L1 (103300893): epidermal growth factor receptor substrate 15-like 1 [K12472]
- RAB8A (103300899): ras-related protein Rab-8A isoform X1 [K07901]
- DNM2 (103301120): dynamin-2 isoform X1 [K23484; EC 3.6.5.5]
- LDLR (103301164): LOW QUALITY PROTEIN: low-density lipoprotein receptor [K12473]
- BIN1 (103301226): myc box-dependent-interacting protein 1 isoform X1 [K12562]
- IQSEC2 (103301350): IQ motif and SEC7 domain-containing protein 2 isoform X3 [K12495]
- CBLC (103301443): E3 ubiquitin-protein ligase CBL-C isoform X1 [K22518; EC 2.3.2.27]
- CHMP4A (103301482): charged multivesicular body protein 4a isoform X1 [K12194]
- CBLB (103301562): E3 ubiquitin-protein ligase CBL-B isoform X1 [K22517; EC 2.3.2.27]
- RAB4A (103301620): ras-related protein Rab-4A isoform X1 [K07879]
- 103301649: MHC class I antigen [K06751]
- RUFY1 (103301668): RUN and FYVE domain-containing protein 1 isoform X1 [K12482]
- AGAP3 (103301755): arf-GAP with GTPase, ANK repeat and PH domain-containing protein 3 isoform X5 [K12491]
- ACTR3B (103301769): actin-related protein 3B isoform X1 [K18584]
- IGF1R (103301950): insulin-like growth factor 1 receptor [K05087; EC 2.7.10.1]
- HSPA8 (103301961): heat shock cognate 71 kDa protein [K03283]
- SNX6 (103302001): sorting nexin-6 isoform X1 [K17920]
- EHD1 (103302060): EH domain-containing protein 1 [K12483]
- 103302143: charged multivesicular body protein 1b-like [K12197]
- ARFGEF2 (103302169): brefeldin A-inhibited guanine nucleotide-exchange protein 2 [K18442]
- RAB7A (103302274): ras-related protein Rab-7a [K07897; EC 3.6.5.2]
- ASAP1 (103302410): arf-GAP with SH3 domain, ANK repeat and PH domain-containing protein 1 isoform X1 [K12488]
- FGFR2 (103302464): fibroblast growth factor receptor 2 isoform X1 [K05093; EC 2.7.10.1]
- HRAS (103302548): GTPase HRas isoform X1 [K02833]
- VPS37C (103302555): vacuolar protein sorting-associated protein 37C isoform X1 [K12185]
- AP2A2 (103302566): AP-2 complex subunit alpha-2 isoform X1 [K11824]
- WASL (103302636): actin nucleation-promoting factor WASL [K23612]
- CHMP1B (103302687): charged multivesicular body protein 1b [K12197]
- VPS28 (103302688): vacuolar protein sorting-associated protein 28 homolog [K12184]
- RAB31 (103302747): ras-related protein Rab-31 [K07891]
- PSD4 (103303249): PH and SEC7 domain-containing protein 4 [K12494]
- PARD6G (103303271): partitioning defective 6 homolog gamma [K06093]
- SPART (103303306): spartin isoform X1 [K19366]
- WWP1 (103303366): NEDD4-like E3 ubiquitin-protein ligase WWP1 isoform X2 [K05633; EC 2.3.2.26]
- IQSEC3 (103303658): IQ motif and SEC7 domain-containing protein 3 [K12495]
- WASHC1 (103303663): WASH complex subunit 1 [K18461]
- VPS4B (103303710): vacuolar protein sorting-associated protein 4B isoform X1 [K12196]
- KIF5B (103304046): kinesin-1 heavy chain isoform X1 [K10396; EC 5.6.1.3]
- CHMP2A (103304157): charged multivesicular body protein 2a [K12191]
- 103304180: MHC class I antigen [K06751]
- EPN1 (103304201): epsin-1 isoform X1 [K12471]
- 103304222: MHC class I antigen [K06751]
- IL2RG (103304360): cytokine receptor common subunit gamma [K05070]
- SNX12 (103304363): sorting nexin-12 isoform X1 [K17918]
- 103304787: MHC class I antigen [K06751]
- 103304812: MHC class I antigen [K06751]
- 103304878: LOW QUALITY PROTEIN: heat shock cognate 71 kDa protein-like [K03283]
- IL2RA (103304881): interleukin-2 receptor subunit alpha [K05068]
- 103304883: MHC class I antigen [K06751]
- 103304966: MHC class I antigen [K06751]
- 103304982: ADP-ribosylation factor 5-like [K07940]
- VTA1 (103305127): vacuolar protein sorting-associated protein VTA1 homolog isoform X1 [K12199]
- ZFYVE16 (103305231): zinc finger FYVE domain-containing protein 16 [K04679]
- EHD3 (103305486): EH domain-containing protein 3 [K12476]
- RAB10 (103305543): ras-related protein Rab-10 isoform X1 [K07903]
- 114229502: MHC class I antigen [K06751]
- 114229892: MHC class I antigen [K06751]
- 114229990: MHC class I antigen [K06751]
- 114230942: vacuolar protein sorting-associated protein IST1 [K19476]
- 129147051: MHC class I antigen [K06751]
- 129147115: MHC class I antigen [K06751]
- 129147596: MHC class I antigen [K06751]
- 129147597: MHC class I antigen [K06751]
- 129147758: MHC class I antigen [K06751]
- 129148329: endophilin-A3-like [K11247]
- 129148358: LOW QUALITY PROTEIN: endophilin-A3-like [K11247]
- 129150590: ADP-ribosylation factor 1-like [K07937]
- 129151089: folate receptor [K13649]
- 129151179: folate receptor [K13649]

[Compounds on the reference map, across all species]
GDP; GTP; 1-Phosphatidyl-1D-myo-inositol 3-phosphate; 1-Phosphatidyl-D-myo-inositol 4,5-bisphosphate; Phosphatidylinositol-3,4,5-trisphosphate; 1-Phosphatidyl-1D-myo-inositol 3,5-bisphosphate

[Related pathways]
- Cytokine-cytokine receptor interaction; Phosphatidylinositol signaling system; SNARE interactions in vesicular transport; Lysosome; TGF-beta signaling pathway
